EMBL GEMs Desulfitobacterium dehalogenans ATCC 51507: Central Metabolism
Organism: Desulfitobacterium dehalogenans ATCC 51507
5 reactions and 7 genes.
The model file names no subsystems; reactions are grouped by the subsystem or pathway that their identifiers have in BiGG, VMH, KEGG or MetaCyc, so a group may be only a fragment of its pathway.

1. Isobutyryl-CoA mutase, EC 5.4.99.13
   Butanoyl-CoA ⇌ Isobutyryl-CoA  (cytosol)
   Genes: WP_014795353.1 and WP_014795354.1

2. 3-oxoacid CoA-transferase (Succinyl-CoA: acetoacetate), EC 2.8.3.5
   Acetoacetate + Succinyl-CoA → Acetoacetyl-CoA + Succinate  (cytosol)
   Genes: WP_014792477.1 or WP_014794139.1 or WP_014795348.1

3. 3-oxoacid CoA-transferase (Succinyl-CoA: 4-hydroxybutanoate)
   Gamma-hydroxybutyrate + Succinyl-CoA ⇌ Succinate + 4-Hydroxybutanoyl-CoA  (cytosol)
   Genes: WP_014792477.1 or WP_014794139.1

4. Pyruvate,phosphate dikinase., EC 2.7.9.1
   ATP + Phosphate + Pyruvate → AMP + H+ + Phosphoenolpyruvate + Diphosphate  (cytosol)
   Genes: WP_014795364.1

5. Vinylacetyl-CoA Delta-isomerase, EC 5.3.3.3
   Vinylacetyl-CoA ⇌ Crotonoyl-CoA  (cytosol)
   Genes: WP_014793652.1